MELO3C025099 targets
Cucumis melo, PlantRegMap

Method: promoter scan with the factor's binding motif, no further support

Genes with the motif in their promoter (416):
MELO3C000018, MELO3C000443, MELO3C000505, MELO3C000574, MELO3C000669, MELO3C000961, MELO3C001002, MELO3C002366, MELO3C002422, MELO3C002452, MELO3C002484, MELO3C002529, MELO3C002555, MELO3C002574, MELO3C002575, MELO3C002583, MELO3C002602, MELO3C002665, MELO3C002729, MELO3C002820, MELO3C002880, MELO3C002963, MELO3C002985, MELO3C003007, MELO3C003027,
MELO3C003078, MELO3C003083, MELO3C003090, MELO3C003125, MELO3C003151, MELO3C003358, MELO3C003437, MELO3C003456, MELO3C003533, MELO3C003555, MELO3C003573, MELO3C003635, MELO3C003685, MELO3C003698, MELO3C003708, MELO3C003732, MELO3C003780, MELO3C003789, MELO3C003844, MELO3C003903, MELO3C003957, MELO3C003960, MELO3C004051, MELO3C004063, MELO3C004114,
MELO3C004286, MELO3C004289, MELO3C004290, MELO3C004311, MELO3C004312, MELO3C004313, MELO3C004332, MELO3C004417, MELO3C004484, MELO3C004485, MELO3C004486, MELO3C004553, MELO3C004581, MELO3C004669, MELO3C004892, MELO3C004937, MELO3C005040, MELO3C005070, MELO3C005143, MELO3C005223, MELO3C005300, MELO3C005310, MELO3C005349, MELO3C005405, MELO3C005425,
MELO3C005470, MELO3C005586, MELO3C005780, MELO3C005989, MELO3C006013, MELO3C006077, MELO3C006086, MELO3C006133, MELO3C006170, MELO3C006210, MELO3C006352, MELO3C006419, MELO3C006464, MELO3C006535, MELO3C006715, MELO3C006721, MELO3C006850, MELO3C006852, MELO3C007217, MELO3C007243, MELO3C007255, MELO3C007317, MELO3C007335, MELO3C007340, MELO3C007440,
MELO3C007529, MELO3C007536, MELO3C007558, MELO3C007595, MELO3C007672, MELO3C007684, MELO3C007833, MELO3C007920, MELO3C007927, MELO3C007938, MELO3C007945, MELO3C007954, MELO3C007962, MELO3C008137, MELO3C008161, MELO3C008272, MELO3C008300, MELO3C008363, MELO3C008377, MELO3C008513, MELO3C008621, MELO3C008649, MELO3C008669, MELO3C008676, MELO3C008684,
MELO3C008727, MELO3C008753, MELO3C008841, MELO3C008849, MELO3C008905, MELO3C008965, MELO3C008980, MELO3C009026, MELO3C009096, MELO3C009168, MELO3C009210, MELO3C009228, MELO3C009376, MELO3C009381, MELO3C009389, MELO3C009428, MELO3C009509, MELO3C009534, MELO3C009535, MELO3C009579, MELO3C009613, MELO3C009690, MELO3C009745, MELO3C009896, MELO3C009980,
MELO3C010053, MELO3C010081, MELO3C010116, MELO3C010158, MELO3C010192, MELO3C010228, MELO3C010318, MELO3C010417, MELO3C010426, MELO3C010463, MELO3C010552, MELO3C010563, MELO3C010668, MELO3C010680, MELO3C010767, MELO3C010795, MELO3C010890, MELO3C010970, MELO3C010971, MELO3C011039, MELO3C011114, MELO3C011147, MELO3C011149, MELO3C011220, MELO3C011347,
MELO3C011351, MELO3C011424, MELO3C011457, MELO3C011610, MELO3C011651, MELO3C011654, MELO3C011696, MELO3C011873, MELO3C012043, MELO3C012080, MELO3C012121, MELO3C012182, MELO3C012256, MELO3C012352, MELO3C012355, MELO3C012381, MELO3C012506, MELO3C012546, MELO3C012558, MELO3C012584, MELO3C012662, MELO3C012705, MELO3C012769, MELO3C012779, MELO3C012783,
MELO3C012815, MELO3C012871, MELO3C012905, MELO3C012946, MELO3C012966, MELO3C013036, MELO3C013061, MELO3C013115, MELO3C013354, MELO3C013435, MELO3C013468, MELO3C013580, MELO3C013678, MELO3C013695, MELO3C013760, MELO3C013782, MELO3C013969, MELO3C014099, MELO3C014136, MELO3C014138, MELO3C014175, MELO3C014200, MELO3C014201, MELO3C014259, MELO3C014335,
MELO3C014342, MELO3C014361, MELO3C014368, MELO3C014409, MELO3C014410, MELO3C014780, MELO3C014803, MELO3C014833, MELO3C014981, MELO3C015019, MELO3C015067, MELO3C015099, MELO3C015160, MELO3C015296, MELO3C015511, MELO3C015516, MELO3C015523, MELO3C015548, MELO3C015556, MELO3C015645, MELO3C015820, MELO3C015894, MELO3C015970, MELO3C016036, MELO3C016115,
MELO3C016262, MELO3C016298, MELO3C016328, MELO3C016356, MELO3C016448, MELO3C016502, MELO3C016538, MELO3C016589, MELO3C016625, MELO3C016767, MELO3C016778, MELO3C016820, MELO3C016872, MELO3C016957, MELO3C017038, MELO3C017063, MELO3C017072, MELO3C017114, MELO3C017149, MELO3C017274, MELO3C017284, MELO3C017306, MELO3C017326, MELO3C017364, MELO3C017472,
MELO3C017575, MELO3C017626, MELO3C017636, MELO3C017666, MELO3C017736, MELO3C017972, MELO3C018059, MELO3C018084, MELO3C018099, MELO3C018127, MELO3C018172, MELO3C018186, MELO3C018345, MELO3C018403, MELO3C018464, MELO3C018504, MELO3C018590, MELO3C018675, MELO3C018676, MELO3C018679, MELO3C018854, MELO3C018910, MELO3C018996, MELO3C018998, MELO3C019033,
MELO3C019050, MELO3C019259, MELO3C019324, MELO3C019701, MELO3C019876, MELO3C019881, MELO3C019889, MELO3C020034, MELO3C020035, MELO3C020039, MELO3C020053, MELO3C020199, MELO3C020231, MELO3C020252, MELO3C020383, MELO3C020399, MELO3C020419, MELO3C020477, MELO3C020839, MELO3C020870, MELO3C020972, MELO3C020982, MELO3C021020, MELO3C021090, MELO3C021113,
MELO3C021208, MELO3C021376, MELO3C021388, MELO3C021407, MELO3C021467, MELO3C021481, MELO3C021598, MELO3C021602, MELO3C021614, MELO3C021621, MELO3C021629, MELO3C021667, MELO3C021715, MELO3C021745, MELO3C021746, MELO3C021883, MELO3C021937, MELO3C021997, MELO3C022111, MELO3C022135, MELO3C022325, MELO3C022496, MELO3C022562, MELO3C022595, MELO3C022666,
MELO3C022787, MELO3C022821, MELO3C022832, MELO3C022904, MELO3C022957, MELO3C022961, MELO3C022979, MELO3C023159, MELO3C023161, MELO3C023312, MELO3C023369, MELO3C023451, MELO3C023476, MELO3C023510, MELO3C023650, MELO3C023670, MELO3C023767, MELO3C023769, MELO3C023808, MELO3C023809, MELO3C023860, MELO3C023948, MELO3C023954, MELO3C024042, MELO3C024125,
MELO3C024329, MELO3C024624, MELO3C024782, MELO3C024815, MELO3C024842, MELO3C024849, MELO3C024904, MELO3C024992, MELO3C025050, MELO3C025082, MELO3C025268, MELO3C025396, MELO3C025403, MELO3C025505, MELO3C025653, MELO3C025815, MELO3C025953, MELO3C025973, MELO3C025978, MELO3C026320, MELO3C026321, MELO3C026351, MELO3C026360, MELO3C026475, MELO3C026534,
MELO3C026538, MELO3C026600, MELO3C026608, MELO3C026705, MELO3C026727, MELO3C026835, MELO3C026846, MELO3C026862, MELO3C026938, MELO3C027020, MELO3C027079, MELO3C027086, MELO3C027139, MELO3C027210, MELO3C027314, MELO3C027370
